Trehalose biosynthesis in Mycobacterium asiaticum

Class: Glycan biosynthesis. Proteins placed by automatic annotation (unreviewed entries).

Member: trehalose-phosphatase (EC 3.1.3.12). Genes: A5636_17045 (A0A1A3NF10)
  alpha,alpha-trehalose 6-phosphate + H2O = alpha,alpha-trehalose + phosphate [RHEA:23420]
Other members. Genes: A5636_10885 (A0A1A3MSM2)
